One subsystem of EMBL GEMs Alteromonas lipolytica JW12, a genome-scale metabolic model of Alteromonas lipolytica JW12: 30 reactions and 14 genes.
The model file names no subsystems; reactions are grouped by the subsystem or pathway that their identifiers have in BiGG, VMH, KEGG or MetaCyc, so a group may be only a fragment of its pathway.

reaction | equation | compartment | EC | gene rule | PMID
3,4DHBZt2 | 3,4-Dihydroxybenzoate [extracellular space] <=> 3,4-Dihydroxybenzoate [periplasm] | several | - | WP_070176031.1 | -
DHCINM transport via diffusion  extracellular to periplasm | 3,4-Dihydroxy-trans-cinnamate [extracellular space] <=> 3,4-Dihydroxy-trans-cinnamate [periplasm] | several | - | - | -
3-methylbutanoic acid transport via diffusion (extracellular to periplasm) | 3-Methylbutanoic acid [extracellular space] <=> 3-Methylbutanoic acid [periplasm] | several | - | WP_070174801.1 or WP_070177282.1 | -
Arsenate transporter (extracellular to periplasm) | Arsenate [extracellular space] <=> Arsenate [periplasm] | several | - | WP_070174801.1 or WP_070177282.1 | -
Butanol transport via diffusion (extracellular to periplasm) | Butanol [extracellular space] <=> Butanol [periplasm] | several | - | WP_070174801.1 or WP_070177282.1 | -
Benzaldehyde transport via diffusion (Extra-organism to periplasm) | Benzaldehyde [periplasm] <=> Benzaldehyde [extracellular space] | several | - | WP_070174801.1 or WP_070177282.1 | -
Chloramphenicol transport via TolC system | Chloramphenicol [periplasm] + H+ [periplasm] => H+ [cytosol] + Chloramphenicol [extracellular space] | several | - | WP_070176359.1 and WP_070177818.1 and WP_070177819.1 | -
Doxorubicin transport via TolC system | Doxorubicin [periplasm] + H+ [periplasm] => H+ [cytosol] + Doxorubicin [extracellular space] | several | - | WP_070176359.1 and WP_070177818.1 and WP_070177819.1 | -
Fe-enterobactin transport via ton system (extracellular) | Fe-enterobactin [extracellular space] + H+ [periplasm] => H+ [cytosol] + Fe-enterobactin [periplasm] | several | - | (WP_070174898.1 and WP_070174899.1 and WP_070177629.1) or (WP_070174898.1 and WP_070174899.1 and WP_070175571.1 and WP_070177663.1) | -
Ferulate transport via diffusion  extracellular to periplasm | Ferulate [extracellular space] <=> Ferulate [periplasm] | several | - | - | -
Fusidic acid transport via TolC system | Fusidic acid [periplasm] + H+ [periplasm] => H+ [cytosol] + Fusidic acid [extracellular space] | several | - | WP_070176359.1 and WP_070177818.1 and WP_070177819.1 | -
Guanine transport via diffusion (extracellular to periplasm) | Guanine [extracellular space] <=> Guanine [periplasm] | several | - | WP_070174801.1 or WP_070177282.1 | -
Bicarbonate transport via diffusion (extracellular to periplasm) | Bicarbonate [extracellular space] <=> Bicarbonate [periplasm] | several | - | - | -
4-hydroxyphenylacetate transport via diffusion (extracellular to periplasm) | 4-Hydroxyphenylacetate [extracellular space] <=> 4-Hydroxyphenylacetate [periplasm] | several | - | WP_083271588.1 | -
Isobutyrate transport via diffusion (extracellular to periplasm) | Isobutyrate [extracellular space] <=> Isobutyrate [periplasm] | several | - | WP_070174801.1 or WP_070177282.1 | -
KDO(2)-lipid IV A transport via vector (periplasm to extracellular) | KDO(2)-lipid IV(A) [periplasm] => KDO(2)-lipid IV(A) [extracellular space] | several | - | - | -
Minocycline transport via TolC system | H+ [periplasm] + Minocycline [periplasm] => H+ [cytosol] + Minocycline [extracellular space] | several | - | WP_070176359.1 and WP_070177818.1 and WP_070177819.1 | -
Xylt1 | M-Xylene [extracellular space] <=> M-Xylene [periplasm] | several | - | - | -
Oxalate:Formate antiporter (extracellular to periplasm) | Oxalate [extracellular space] <=> Oxalate [periplasm] | several | - | WP_070174801.1 or WP_070177282.1 | -
P Xylt1 | P-methyltoluene [extracellular space] <=> P-methyltoluene [periplasm] | several | - | - | -
Salmochelin S4 Fe III transport via ton system extracellular | H+ [periplasm] + Salmochelin-S4-Fe-III [extracellular space] => H+ [cytosol] + Salmochelin-S4-Fe-III [periplasm] | several | - | (WP_070174898.1 and WP_070174899.1 and WP_070175571.1 and WP_070177663.1) or (WP_070174898.1 and WP_070174899.1 and WP_070175571.1 and WP_070178300.1) or (WP_070174898.1 and WP_070174899.1 and WP_070175571.1 and WP_083271865.1) | -
T4HCINNM transport via diffusion  extracellular to periplasm | Trans 4 Hydroxycinnamate [extracellular space] <=> Trans 4 Hydroxycinnamate [periplasm] | several | - | - | -
Toluene  outer membrane porin transport | Toluene [extracellular space] <=> Toluene [periplasm] | several | - | WP_070174801.1 or WP_070177282.1 | -
Tetracycline transport via TolC system | H+ [periplasm] + Tetracycline [periplasm] => H+ [cytosol] + Tetracycline [extracellular space] | several | - | WP_070176359.1 and WP_070177818.1 and WP_070177819.1 | -
Vanillin transport via diffusion  extracellular to periplasm | Vanillin [extracellular space] <=> Vanillin [periplasm] | several | - | - | -
Vanillate transport via diffusion  extracellular to periplasm | Vanillate [extracellular space] <=> Vanillate [periplasm] | several | - | - | -
Novobiocin transport via diffusion (extracellular to periplasm) | Novobiocin [extracellular space] <=> Novobiocin [periplasm] | several | - | none (spontaneous) | -
Novobiocin transport via TolC system | H+ [periplasm] + Novobiocin [periplasm] => H+ [cytosol] + Novobiocin [extracellular space] | several | - | WP_070176359.1 and WP_070177818.1 and WP_070177819.1 | -
Rifampin transport via diffusion (extracellular to periplasm) | Rifampin [extracellular space] <=> Rifampin [periplasm] | several | - | none (spontaneous) | -
Rifampin transport via TolC system | H+ [periplasm] + Rifampin [periplasm] => H+ [cytosol] + Rifampin [extracellular space] | several | - | WP_070176359.1 and WP_070177818.1 and WP_070177819.1 | -

Genes: WP_070176031.1, WP_070174801.1, WP_070177282.1, WP_070176359.1, WP_070177818.1, WP_070177819.1, WP_070174898.1, WP_070174899.1, WP_070177629.1, WP_070175571.1, WP_070177663.1, WP_083271588.1, WP_070178300.1, WP_083271865.1

Subsystem: Transport, Outer Membrane